Pathway: Streptomycin biosynthesis - Streptomyces chromofuscus
KEGG pathway schf00521
Organism: Streptomyces chromofuscus (Prokaryotes > Bacteria > Actinomycetota > Streptomyces)
Projected from a reference pathway through KEGG orthologs, so not all of it need apply to this organism.
Only part of this genome's gene assignments is listed here.
Class: Metabolism > Biosynthesis of other secondary metabolites

[dTDP-L-Rha biosynthesis, Glc-1P => dTDP-L-Rha (module M00793, partly present)]
(1) D-Glucose 1-phosphate => dTDP-glucose. dTTP + D-Glucose 1-phosphate <=> Diphosphate + dTDP-glucose (R02328, EC 2.7.7.24). Catalysed by glucose-1-phosphate thymidylyltransferase: IPT68_29265.
(2) dTDP-glucose => dTDP-4-oxo-6-deoxy-D-glucose. dTDP-glucose <=> dTDP-4-oxo-6-deoxy-D-glucose + H2O (R06513, EC 4.2.1.46). Catalysed by dTDP-glucose 4,6-dehydratase: IPT68_05030, IPT68_05105, rfbB (IPT68_29260).
(3) dTDP-4-oxo-6-deoxy-D-glucose => dTDP-4-dehydro-beta-L-rhamnose. Reaction R06514.
(4) dTDP-4-dehydro-beta-L-rhamnose => dTDP-L-rhamnose. Reaction R02777.

[Further reactions]
- D-Glucose 6-phosphate <=> 1D-myo-Inositol 3-phosphate (R07324, EC 5.5.1.4). Catalysed by myo-inositol-1-phosphate synthase: IPT68_18310.
- 1D-myo-Inositol 3-phosphate => myo-Inositol. 1D-myo-Inositol 3-phosphate + H2O <=> myo-Inositol + Orthophosphate (R01187, EC 3.1.3.25). Catalysed by myo-inositol-1(or 4)-monophosphatase: IPT68_27755.
- myo-Inositol => 2,4,6/3,5-Pentahydroxycyclohexanone. myo-Inositol + NAD+ <=> 2,4,6/3,5-Pentahydroxycyclohexanone + NADH + H+ (R01183, EC 1.1.1.18). Catalysed by myo-inositol 2-dehydrogenase / D-chiro-inositol 1-dehydrogenase: IPT68_03285, IPT68_29845, IPT68_32085.
- D-Glucose => D-Glucose 6-phosphate. ATP + D-Glucose <=> ADP + D-Glucose 6-phosphate (R00299, EC 2.7.1.2). Catalysed by glucokinase: IPT68_04535, IPT68_09990, IPT68_16555, IPT68_29870.
